TRNA-queuosine biosynthesis in Labilibaculum antarcticum

Class: tRNA modification. Proteins placed by automatic annotation (unreviewed entries).

Member: tRNA-guanosine(34) preQ1 transglycosylase (EC 2.4.2.29). Genes: tgt (ALGA_2346, A0A1Y1CKU0)
  7-aminomethyl-7-carbaguanine + guanosine(34) in tRNA = 7-aminomethyl-7-carbaguanosine(34) in tRNA + guanine [RHEA:24104]
Member: S-adenosylmethionine:tRNA ribosyltransferase-isomerase (EC 2.4.99.17). Genes: queA (ALGA_0261, A0A1Y1CE81), queA (ALGA_1641, A0A1Y1CI10)
  7-aminomethyl-7-carbaguanosine(34) in tRNA + S-adenosyl-L-methionine = epoxyqueuosine(34) in tRNA + adenine + L-methionine + 2 H(+) [RHEA:32155]
Member: epoxyqueuosine reductase (EC 1.17.99.6). Genes: queG (ALGA_2048, A0A1Y1CK03)
  epoxyqueuosine(34) in tRNA + AH2 = queuosine(34) in tRNA + A + H2O [RHEA:32159]
